Purine metabolism - Cucumis sativus (cucumber)
KEGG pathway csv00230
Organism: Cucumis sativus (cucumber) (Eukaryotes > Plants > Eudicots > Cucumber family)
Genes are placed on KEGG's reference pathway by orthology. The organism may not use every step.
Class: Metabolism > Nucleotide metabolism

[De novo purine biosynthesis, PRPP + glutamine => IMP (module M00048, complete in this genome)]
1) 5-Phospho-alpha-D-ribose 1-diphosphate + L-Glutamine => 5-Phosphoribosylamine. 5-Phosphoribosylamine + Diphosphate + L-Glutamate <=> L-Glutamine + 5-Phospho-alpha-D-ribose 1-diphosphate + H2O (R01072, EC 2.4.2.14). Catalysed by amidophosphoribosyltransferase: 101203840.
2) 5-Phosphoribosylamine => 5'-Phosphoribosylglycinamide. ATP + 5-Phosphoribosylamine + Glycine <=> ADP + Orthophosphate + 5'-Phosphoribosylglycinamide (R04144, EC 6.3.4.13). Catalysed by phosphoribosylamine---glycine ligase: 101209253.
3) 5'-Phosphoribosylglycinamide => 5'-Phosphoribosyl-N-formylglycinamide. 10-Formyltetrahydrofolate + 5'-Phosphoribosylglycinamide <=> Tetrahydrofolate + 5'-Phosphoribosyl-N-formylglycinamide (R04325, EC 2.1.2.2). Catalysed by phosphoribosylglycinamide formyltransferase: 101203972.
4) 5'-Phosphoribosyl-N-formylglycinamide => 2-(Formamido)-N1-(5'-phosphoribosyl)acetamidine. ATP + 5'-Phosphoribosyl-N-formylglycinamide + L-Glutamine + H2O <=> ADP + Orthophosphate + 2-(Formamido)-N1-(5'-phosphoribosyl)acetamidine + L-Glutamate (R04463, EC 6.3.5.3). Catalysed by phosphoribosylformylglycinamidine synthase: 101204076.
5) 2-(Formamido)-N1-(5'-phosphoribosyl)acetamidine => Aminoimidazole ribotide. ATP + 2-(Formamido)-N1-(5'-phosphoribosyl)acetamidine <=> ADP + Orthophosphate + Aminoimidazole ribotide (R04208, EC 6.3.3.1). Catalysed by phosphoribosylformylglycinamidine cyclo-ligase: 101203249.
6) Aminoimidazole ribotide => 5-Carboxyamino-1-(5-phospho-D-ribosyl)imidazole. Reaction R07404. No gene is listed for this step.
7) 5-Carboxyamino-1-(5-phospho-D-ribosyl)imidazole <=> 1-(5-Phospho-D-ribosyl)-5-amino-4-imidazolecarboxylate. Reaction R07405. No gene is listed for this step.
* Alternative to steps 6-7: Aminoimidazole ribotide <=> 1-(5-Phospho-D-ribosyl)-5-amino-4-imidazolecarboxylate. 1-(5-Phospho-D-ribosyl)-5-amino-4-imidazolecarboxylate <=> Aminoimidazole ribotide + CO2 (R04209, EC 4.1.1.21). Catalysed by phosphoribosylaminoimidazole carboxylase: 101220975.
8) 1-(5-Phospho-D-ribosyl)-5-amino-4-imidazolecarboxylate <=> 1-(5'-Phosphoribosyl)-5-amino-4-(N-succinocarboxamide)-imidazole. ATP + 1-(5-Phospho-D-ribosyl)-5-amino-4-imidazolecarboxylate + L-Aspartate <=> ADP + Orthophosphate + 1-(5'-Phosphoribosyl)-5-amino-4-(N-succinocarboxamide)-imidazole (R04591, EC 6.3.2.6). Catalysed by phosphoribosylaminoimidazole-succinocarboxamide synthase: 101217870.
9) 1-(5'-Phosphoribosyl)-5-amino-4-(N-succinocarboxamide)-imidazole <=> 1-(5'-Phosphoribosyl)-5-amino-4-imidazolecarboxamide. 1-(5'-Phosphoribosyl)-5-amino-4-(N-succinocarboxamide)-imidazole <=> Fumarate + 1-(5'-Phosphoribosyl)-5-amino-4-imidazolecarboxamide (R04559, EC 4.3.2.2). Catalysed by adenylosuccinate lyase: 101209967.
10) 1-(5'-Phosphoribosyl)-5-amino-4-imidazolecarboxamide => 1-(5'-Phosphoribosyl)-5-formamido-4-imidazolecarboxamide. 10-Formyltetrahydrofolate + 1-(5'-Phosphoribosyl)-5-amino-4-imidazolecarboxamide <=> Tetrahydrofolate + 1-(5'-Phosphoribosyl)-5-formamido-4-imidazolecarboxamide (R04560, EC 2.1.2.3). Catalysed by phosphoribosylaminoimidazolecarboxamide formyltransferase / IMP cyclohydrolase: 101206006.
11) 1-(5'-Phosphoribosyl)-5-formamido-4-imidazolecarboxamide <=> IMP. IMP + H2O <=> 1-(5'-Phosphoribosyl)-5-formamido-4-imidazolecarboxamide (R01127, EC 3.5.4.10). Catalysed by phosphoribosylaminoimidazolecarboxamide formyltransferase / IMP cyclohydrolase: 101206006.

[Guanine ribonucleotide biosynthesis, IMP => GDP,GTP (module M00050, complete in this genome)]
1) IMP => Xanthosine 5'-phosphate. IMP + NAD+ + H2O <=> Xanthosine 5'-phosphate + NADH + H+ (R01130, EC 1.1.1.205). Catalysed by IMP dehydrogenase: 101217193.
2) Xanthosine 5'-phosphate => GMP. ATP + Xanthosine 5'-phosphate + Ammonia <=> AMP + Diphosphate + GMP (R01230, EC 6.3.5.2). Catalysed by GMP synthase (glutamine-hydrolysing): 101217911. Alternatively: ATP + Xanthosine 5'-phosphate + L-Glutamine + H2O <=> AMP + Diphosphate + GMP + L-Glutamate (R01231, EC 6.3.5.2). Catalysed by GMP synthase (glutamine-hydrolysing): 101217911.
3) GMP <=> GDP. ATP + GMP <=> ADP + GDP (R00332, EC 2.7.4.8). Catalysed by guanylate kinase: 101205413, 101212263, 101212920, 105434415.
4) GDP <=> GTP. ATP + GDP <=> ADP + GTP (R00330, EC 2.7.4.6). Catalysed by nucleoside-diphosphate kinase: 101210301, 101212831, 101217169.

[Adenine ribonucleotide biosynthesis, IMP => ADP,ATP (module M00049, complete in this genome)]
1) IMP => N6-(1,2-Dicarboxyethyl)-AMP. GTP + IMP + L-Aspartate <=> GDP + Orthophosphate + N6-(1,2-Dicarboxyethyl)-AMP (R01135, EC 6.3.4.4). Catalysed by adenylosuccinate synthase: 101202854.
2) N6-(1,2-Dicarboxyethyl)-AMP => AMP. N6-(1,2-Dicarboxyethyl)-AMP <=> Fumarate + AMP (R01083, EC 4.3.2.2). Catalysed by adenylosuccinate lyase: 101209967.
3) AMP <=> ADP. ATP + AMP <=> 2 ADP (R00127, EC 2.7.4.3). Catalysed by adenylate kinase: 101203230, 101214286, 101215517, 101216714, 101217918, 101221935, 101221997; adenylate kinase: 101214103.
4) ADP <=> ATP. ATP + NDP <=> ADP + Nucleoside triphosphate (R00331, EC 2.7.4.6). Catalysed by nucleoside-diphosphate kinase: 101210301, 101212831, 101217169.

[Deoxyribonucleotide biosynthesis, ADP/GDP/CDP/UDP => dATP/dGTP/dCTP/dUTP (module M00053, complete in this genome)]
1) ADP => dADP. dADP + Thioredoxin disulfide + H2O <=> Thioredoxin + ADP (R02017, EC 1.17.4.1). Catalysed by ribonucleoside-diphosphate reductase subunit M1: 101210105; ribonucleoside-diphosphate reductase subunit M2: 101222416.
2) dADP <=> dATP. ATP + dADP <=> ADP + dATP (R01137, EC 2.7.4.6). Catalysed by nucleoside-diphosphate kinase: 101210301, 101212831, 101217169.
3) New starting compound: GDP => dGDP. dGDP + Thioredoxin disulfide + H2O <=> GDP + Thioredoxin (R02019, EC 1.17.4.1). Catalysed by ribonucleoside-diphosphate reductase subunit M1: 101210105; ribonucleoside-diphosphate reductase subunit M2: 101222416.
4) dGDP <=> dGTP. ATP + dGDP <=> ADP + dGTP (R01857, EC 2.7.4.6). Catalysed by nucleoside-diphosphate kinase: 101210301, 101212831, 101217169.
5) New starting compound: CDP => dCDP. dCDP + Thioredoxin disulfide + H2O <=> Thioredoxin + CDP (R02024, EC 1.17.4.1). Catalysed by ribonucleoside-diphosphate reductase subunit M1: 101210105; ribonucleoside-diphosphate reductase subunit M2: 101222416.
6) dCDP => dCTP. ATP + dCDP <=> ADP + dCTP (R02326, EC 2.7.4.6). Catalysed by nucleoside-diphosphate kinase: 101210301, 101212831, 101217169.
7) New starting compound: UDP => dUDP. dUDP + Thioredoxin disulfide + H2O <=> Thioredoxin + UDP (R02018, EC 1.17.4.1). Catalysed by ribonucleoside-diphosphate reductase subunit M1: 101210105; ribonucleoside-diphosphate reductase subunit M2: 101222416.
8) dUDP => dUTP. ATP + dUDP <=> ADP + dUTP (R02331, EC 2.7.4.6). Catalysed by nucleoside-diphosphate kinase: 101210301, 101212831, 101217169.

[Adenine ribonucleotide degradation, AMP => Urate (module M00958, partly present)]
1) AMP => IMP. AMP + H2O <=> IMP + Ammonia (R00181, EC 3.5.4.6). Catalysed by AMP deaminase: 101212419.
2) IMP => Inosine. IMP + H2O <=> Inosine + Orthophosphate (R01126, EC 3.1.3.5). Catalysed by 5'/3'-nucleotidase: 101203747, 101206491.
3) From the substrate of step 1: AMP => Adenosine. AMP + H2O <=> Adenosine + Orthophosphate (R00183, EC 3.1.3.5). Catalysed by 5'/3'-nucleotidase: 101203747, 101206491.
4) Adenosine => Inosine. Reaction R01560. No gene is listed for this step.
5) Inosine <=> Hypoxanthine. Reaction R01863. No gene is listed for this step.
6) Hypoxanthine => Xanthine. Hypoxanthine + NAD+ + H2O <=> Xanthine + NADH + H+ (R01768, EC 1.17.1.4). Catalysed by xanthine dehydrogenase/oxidase: 101211977. Alternatively: Hypoxanthine + Oxygen + H2O <=> Xanthine + Hydrogen peroxide (R01769, EC 1.17.3.2). Catalysed by xanthine dehydrogenase/oxidase: 101211977.
7) Xanthine => Urate. Xanthine + NAD+ + H2O <=> Urate + NADH + H+ (R02103, EC 1.17.1.4). Catalysed by xanthine dehydrogenase/oxidase: 101211977. Alternatively: Xanthine + H2O + Oxygen <=> Urate + Hydrogen peroxide (R02107, EC 1.17.3.2). Catalysed by xanthine dehydrogenase/oxidase: 101211977.

[Purine degradation, xanthine => urea (module M00546, partly present)]
1) Xanthine => Urate. Reaction R02103 (101211977), as in step 7 of module M00958. Alternatively: Reaction R02107 (101211977), as in step 7 of module M00958.
2) Urate => 5-Hydroxyisourate. Urate + Oxygen + H2O <=> 5-Hydroxyisourate + Hydrogen peroxide (R02106, EC 1.7.3.3). Catalysed by urate oxidase: 101206975.
3) 5-Hydroxyisourate => 5-Hydroxy-2-oxo-4-ureido-2,5-dihydro-1H-imidazole-5-carboxylate. 5-Hydroxyisourate + H2O <=> 5-Hydroxy-2-oxo-4-ureido-2,5-dihydro-1H-imidazole-5-carboxylate (R06601, EC 3.5.2.17). Catalysed by 5-hydroxyisourate hydrolase / 2-oxo-4-hydroxy-4-carboxy-5-ureidoimidazoline decarboxylase: 101221191.
4) 5-Hydroxy-2-oxo-4-ureido-2,5-dihydro-1H-imidazole-5-carboxylate => (S)-Allantoin. 5-Hydroxy-2-oxo-4-ureido-2,5-dihydro-1H-imidazole-5-carboxylate <=> (S)-Allantoin + CO2 (R06604, EC 4.1.1.97). Catalysed by 5-hydroxyisourate hydrolase / 2-oxo-4-hydroxy-4-carboxy-5-ureidoimidazoline decarboxylase: 101221191.
5) (S)-Allantoin <=> Allantoate. (S)-Allantoin + H2O <=> Allantoate (R02425, EC 3.5.2.5). Catalysed by allantoinase: 101208006.
6) Allantoate <=> Urea. Reaction R02422. No gene is listed for this step.

[Further reactions]
* GMP => Guanosine. GMP + H2O <=> Guanosine + Orthophosphate (R01227, EC 3.1.3.5). Catalysed by 5'/3'-nucleotidase: 101203747, 101206491.
* D-Ribose 5-phosphate => 5-Phospho-alpha-D-ribose 1-diphosphate. ATP + D-Ribose 5-phosphate <=> AMP + 5-Phospho-alpha-D-ribose 1-diphosphate (R01049, EC 2.7.6.1). Catalysed by ribose-phosphate pyrophosphokinase: 101216517, 101223065, 116402806.
* 1-(5'-Phosphoribosyl)-5-amino-4-imidazolecarboxamide <=> 5-Amino-4-imidazolecarboxyamide. 1-(5'-Phosphoribosyl)-5-amino-4-imidazolecarboxamide + Diphosphate <=> 5-Amino-4-imidazolecarboxyamide + 5-Phospho-alpha-D-ribose 1-diphosphate (R04378, EC 2.4.2.7). Catalysed by adenine phosphoribosyltransferase: 101208231, 101215432, 101216186, 101218731.
* Hypoxanthine => IMP. IMP + Diphosphate <=> Hypoxanthine + 5-Phospho-alpha-D-ribose 1-diphosphate (R01132, EC 2.4.2.8). Catalysed by hypoxanthine phosphoribosyltransferase: 101219321.
* dAMP <=> dADP. ATP + dAMP <=> ADP + dADP (R01547, EC 2.7.4.3). Catalysed by adenylate kinase: 101203230, 101214286, 101215517, 101216714, 101217918, 101221935, 101221997; adenylate kinase: 101214103.
* dAMP <=> Deoxyadenosine. dAMP + H2O <=> Deoxyadenosine + Orthophosphate (R02088, EC 3.1.3.5, 3.1.3.89). Catalysed by 5'/3'-nucleotidase: 101203747, 101206491; 5'-deoxynucleotidase: 101206032, 101213841.
* Adenine => 8-Hydroxyadenine. Adenine + NAD+ + H2O <=> 8-Hydroxyadenine + NADH + H+ (R12987, EC 1.17.1.4). Catalysed by xanthine dehydrogenase/oxidase: 101211977.
* 8-Hydroxyadenine => 2,8-Dihydroxyadenine. 8-Hydroxyadenine + NAD+ + H2O <=> 2,8-Dihydroxyadenine + NADH + H+ (R12988, EC 1.17.1.4). Catalysed by xanthine dehydrogenase/oxidase: 101211977.
* 8-Hydroxyadenine => 2,8-Dihydroxyadenine. 8-Hydroxyadenine + H2O + Oxygen <=> 2,8-Dihydroxyadenine + Hydrogen peroxide (R12990, EC 1.17.3.2). Catalysed by xanthine dehydrogenase/oxidase: 101211977.
* Adenine => 8-Hydroxyadenine. Adenine + H2O + Oxygen <=> 8-Hydroxyadenine + Hydrogen peroxide (R12989, EC 1.17.3.2). Catalysed by xanthine dehydrogenase/oxidase: 101211977.
* AMP <=> Adenine. AMP + Diphosphate <=> Adenine + 5-Phospho-alpha-D-ribose 1-diphosphate (R00190, EC 2.4.2.7). Catalysed by adenine phosphoribosyltransferase: 101208231, 101215432, 101216186, 101218731.
* Adenosine <=> AMP. ATP + Adenosine <=> ADP + AMP (R00185, EC 2.7.1.20). Catalysed by adenosine kinase: 101203595, 101218678.
* Xanthine => Xanthosine 5'-phosphate. Xanthosine 5'-phosphate + Diphosphate <=> Xanthine + 5-Phospho-alpha-D-ribose 1-diphosphate (R02142, EC 2.4.2.8). Catalysed by hypoxanthine phosphoribosyltransferase: 101219321.
* Xanthosine 5'-phosphate => Xanthosine. Xanthosine 5'-phosphate + H2O <=> Xanthosine + Orthophosphate (R02719, EC 3.1.3.5). Catalysed by 5'/3'-nucleotidase: 101203747, 101206491.
* Allantoate => (S)-Ureidoglycine. Allantoate + H2O <=> (S)-Ureidoglycine + Ammonia + CO2 (R02423, EC 3.5.3.9). Catalysed by allantoate deiminase: 101218785.
* (S)-Ureidoglycine => (S)-Ureidoglycolate. (S)-Ureidoglycine + H2O <=> (S)-Ureidoglycolate + Ammonia (R05554, EC 3.5.3.26). Catalysed by (S)-ureidoglycine aminohydrolase: 101218090.
* (S)-Ureidoglycolate <=> Ammonia + CO2 + Glyoxylate. (S)-Ureidoglycolate + H2O <=> Glyoxylate + 2 Ammonia + CO2 (R00469, EC 3.5.1.116). Catalysed by ureidoglycolate amidohydrolase: 101216373.
* Urea => HCO3- + Ammonia. Urea + 2 H2O <=> HCO3- + 2 Ammonia (R13420, EC 3.5.1.5). Catalysed by urease: 101209590.
* ADP => AMP. ADP + H2O <=> AMP + Orthophosphate (R00122, EC 3.6.1.5). Catalysed by apyrase: 101203551; apyrase: 101220305.
* P1,P4-Bis(5'-adenosyl)tetraphosphate => ATP. P1,P4-Bis(5'-adenosyl)tetraphosphate + H2O <=> ATP + AMP (R00184, EC 3.6.1.17). Catalysed by bis(5'-nucleosidyl)-tetraphosphatase: 101222119.
* ATP => ADP. ATP + H2O <=> ADP + Orthophosphate (R00086, EC 3.6.1.15, 3.6.1.5). Catalysed by apyrase: 101203551; nucleoside-triphosphatase: 101203894; apyrase: 101220305.
* ATP => AMP. ATP + H2O <=> AMP + Diphosphate (R00087, EC 3.6.1.9). Catalysed by ectonucleotide pyrophosphatase/phosphodiesterase family member 1/3: 101204456.
* Guanine => GMP. GMP + Diphosphate <=> Guanine + 5-Phospho-alpha-D-ribose 1-diphosphate (R01229, EC 2.4.2.8). Catalysed by hypoxanthine phosphoribosyltransferase: 101219321.
* Guanosine => Xanthosine. Guanosine + H2O <=> Xanthosine + Ammonia (R02145, EC 3.5.4.15). Catalysed by guanosine deaminase: 101219698.
* GDP => GMP. GDP + H2O <=> GMP + Orthophosphate (R00328, EC 3.6.1.5). Catalysed by apyrase: 101203551; apyrase: 101220305.
* dGTP => dGMP. dGTP + H2O <=> dGMP + Diphosphate (R01855, EC 3.6.1.-). Catalysed by XTP/dITP diphosphohydrolase: 101218429.
* dGMP <=> Deoxyguanosine. dGMP + H2O <=> Deoxyguanosine + Orthophosphate (R01968, EC 3.1.3.5, 3.1.3.89). Catalysed by 5'/3'-nucleotidase: 101203747, 101206491; 5'-deoxynucleotidase: 101206032, 101213841.
* dGMP <=> dGDP. ATP + dGMP <=> ADP + dGDP (R02090, EC 2.7.4.8). Catalysed by guanylate kinase: 101205413, 101212263, 101212920, 105434415.
* N6-Succino-2-amino-2'-deoxyadenylate => dZMP. N6-Succino-2-amino-2'-deoxyadenylate <=> dZMP + Fumarate (R12851, EC 4.3.2.2). Catalysed by adenylosuccinate lyase: 101209967.
* dZMP => dZDP. dZMP + ATP <=> dZDP + ADP (R12852, EC 2.7.4.8). Catalysed by guanylate kinase: 101205413, 101212263, 101212920, 105434415.
* dZDP => dZTP. dZDP + ATP <=> dZTP + ADP (R12853, EC 2.7.4.6). Catalysed by nucleoside-diphosphate kinase: 101210301, 101212831, 101217169.
* GTP => GDP. GTP + H2O <=> GDP + Orthophosphate (R00335, EC 3.6.1.5). Catalysed by apyrase: 101203551; apyrase: 101220305.
* GTP => GMP. GTP + H2O <=> GMP + Diphosphate (R00426, EC 3.6.1.9). Catalysed by ectonucleotide pyrophosphatase/phosphodiesterase family member 1/3: 101204456.
* GTP => Guanosine 3'-diphosphate 5'-triphosphate. ATP + GTP <=> AMP + Guanosine 3'-diphosphate 5'-triphosphate (R00429, EC 2.7.6.5). Catalysed by GTP pyrophosphokinase: 101204461, 101206232, 101213396, 101220616, 116405522.
* Guanosine 3'-diphosphate 5'-triphosphate <=> Guanosine 3',5'-bis(diphosphate). Guanosine 3'-diphosphate 5'-triphosphate + H2O <=> Guanosine 3',5'-bis(diphosphate) + Orthophosphate (R03409, EC 3.6.1.11). Catalysed by exopolyphosphatase: 101206974.
* GTP => 3',5'-Cyclic GMP. GTP <=> 3',5'-Cyclic GMP + Diphosphate (R00434, EC 4.6.1.2). Catalysed by phytosulfokine receptor 1: 116403661, 116404121; leucine-rich repeat receptor-like protein kinase PEPR: 101204561, 101204802; guanylate cyclase: 101208381.
* GTP => P1,P4-Bis(5'-guanosyl) tetraphosphate. P1,P4-Bis(5'-guanosyl) tetraphosphate + H2O <=> GTP + GMP (R01232, EC 3.6.1.17). Catalysed by bis(5'-nucleosidyl)-tetraphosphatase: 101222119.
* P1,P3-Bis(5'-adenosyl) triphosphate => ADP. P1,P3-Bis(5'-adenosyl) triphosphate + H2O <=> ADP + AMP (R00187, EC 3.6.1.29). Catalysed by bis(5'-adenosyl)-triphosphatase: 101213613, 101215130.
* ITP => IDP. ITP + H2O <=> IDP + Orthophosphate (R00719, EC 3.6.1.5). Catalysed by apyrase: 101203551; apyrase: 101220305.
* IDP <=> ITP. ATP + IDP <=> ADP + ITP (R00722, EC 2.7.4.6). Catalysed by nucleoside-diphosphate kinase: 101210301, 101212831, 101217169.
* ITP => IMP. ITP + H2O <=> IMP + Diphosphate (R00720, EC 3.6.1.66). Catalysed by XTP/dITP diphosphohydrolase: 101218429.
* IDP => IMP. IDP + H2O <=> IMP + Orthophosphate (R00961, EC 3.6.1.5). Catalysed by apyrase: 101203551; apyrase: 101220305.
* ADP-ribose => D-Ribose 5-phosphate. ADP-ribose + H2O <=> AMP + D-Ribose 5-phosphate (R01054, EC 3.6.1.13, 3.6.1.53). Catalysed by manganese-dependent ADP-ribose/CDP-alcohol diphosphatase: 101207870; ADP-ribose/FAD diphosphatase: 101220971; ADP-ribose/NAD+ diphosphatase: 101209092, 101214407.
* ADP-ribose => alpha-D-Ribose 1-phosphate. ADP-ribose + H2O <=> alpha-D-Ribose 1-phosphate + AMP (R01885, EC 3.6.1.21). Catalysed by ADP-sugar diphosphatase: 101208090.
* alpha-D-Ribose 1-phosphate <=> D-Ribose 5-phosphate (R01057, EC 5.4.2.2). Catalysed by phosphoglucomutase: 101209451, 101218883.
* P1,P4-Bis(5'-xanthosyl) tetraphosphate => XTP. P1,P4-Bis(5'-xanthosyl) tetraphosphate + H2O <=> XTP + Xanthosine 5'-phosphate (R02805, EC 3.6.1.17). Catalysed by bis(5'-nucleosidyl)-tetraphosphatase: 101222119.
* XTP => Xanthosine 5'-phosphate. XTP + H2O <=> Xanthosine 5'-phosphate + Diphosphate (R02720, EC 3.6.1.66). Catalysed by XTP/dITP diphosphohydrolase: 101218429.
* dIDP <=> dITP. ATP + dIDP <=> ADP + dITP (R03530, EC 2.7.4.6). Catalysed by nucleoside-diphosphate kinase: 101210301, 101212831, 101217169.
* dITP => 2'-Deoxyinosine 5'-phosphate. dITP + H2O <=> 2'-Deoxyinosine 5'-phosphate + Diphosphate (R03531, EC 3.6.1.66). Catalysed by XTP/dITP diphosphohydrolase: 101218429.
* 3'-AMP => Adenosine. 3'-AMP + H2O <=> Adenosine + Orthophosphate (R01562, EC 3.1.3.6). Catalysed by 5'/3'-nucleotidase: 101203747, 101206491.
* Guanosine 3'-phosphate => Guanosine. Guanosine 3'-phosphate + H2O <=> Guanosine + Orthophosphate (R02148, EC 3.1.3.6). Catalysed by 5'/3'-nucleotidase: 101203747, 101206491.
* Sulfate => Adenylyl sulfate. ATP + Sulfate <=> Diphosphate + Adenylyl sulfate (R00529, EC 2.7.7.4). Catalysed by 3'-phosphoadenosine 5'-phosphosulfate synthase: 101217416, 101218495, 101221111.
* Adenylyl sulfate => 3'-Phosphoadenylyl sulfate. ATP + Adenylyl sulfate <=> ADP + 3'-Phosphoadenylyl sulfate (R00509, EC 2.7.1.25). Catalysed by adenylylsulfate kinase: 101204217, 101204776, 101213954; 3'-phosphoadenosine 5'-phosphosulfate synthase: 101217416, 101218495, 101221111.

[Compounds on the reference map, across all species]
ATP; ADP; CO2; Ammonia; AMP; GDP; Glycine; DNA; GTP; RNA; Glyoxylate; 3'-Phosphoadenylyl sulfate; Adenosine 3',5'-bisphosphate; Sulfate; L-Glutamine; ITP; Urea; IDP; D-Ribose 5-phosphate; 5-Phospho-alpha-D-ribose 1-diphosphate; IMP; dATP; GMP; Adenine; Carbamoyl phosphate; dADP; Oxalate; Adenosine; Adenylyl sulfate; Guanine; Hypoxanthine; dGTP; HCO3-; Inosine; ADP-ribose; Deoxyguanosine; dAMP; dGDP; dGMP; Urate; Xanthine; Guanosine; Allantoate; Deoxyadenosine; 3',5'-Cyclic AMP; (S)-Ureidoglycolate; alpha-D-Ribose 1-phosphate; Xanthosine 5'-phosphate; XTP; Oxalureate; 3',5'-Cyclic GMP; Guanosine 3',5'-bis(diphosphate); P1,P4-Bis(5'-adenosyl)tetraphosphate; P1,P4-Bis(5'-guanosyl) tetraphosphate; dIDP; dITP; 3'-AMP; Oxamate; Xanthosine; (S)-Ureidoglycine; (R)(-)-Allantoin; (S)-Allantoin; 2',3'-Cyclic AMP; N-Formiminoglycine; 5-Phosphoribosylamine; Aminoimidazole ribotide; Adenosine tetraphosphate; Inosine 5'-tetraphosphate; N6-(1,2-Dicarboxyethyl)-AMP; 5'-Phosphoribosylglycinamide; 5-Amino-4-imidazolecarboxyamide; 5'-Phosphoribosyl-N-formylglycinamide; P1,P4-Bis(5'-xanthosyl) tetraphosphate; Guanosine 3'-diphosphate 5'-triphosphate; 2-(Formamido)-N1-(5'-phosphoribosyl)acetamidine; 1-(5'-Phosphoribosyl)-5-amino-4-imidazolecarboxamide; 1-(5'-Phosphoribosyl)-5-formamido-4-imidazolecarboxamide; 1-(5-Phospho-D-ribosyl)-5-amino-4-imidazolecarboxylate; 1-(5'-Phosphoribosyl)-5-amino-4-(N-succinocarboxamide)-imidazole; 5-Aminoimidazole; Deoxyinosine; Urate-3-ribonucleoside; 5-Ureido-4-imidazole carboxylate; 5-Amino-4-imidazole carboxylate; Acetyl adenylate; Guanosine 3'-phosphate; 2',3'-Cyclic GMP; Imidazolone; 2'-Deoxyinosine 5'-phosphate; P1,P3-Bis(5'-adenosyl) triphosphate; 5'-Benzoylphosphoadenosine; 5'-Butyrylphosphoinosine; 5-Hydroxyisourate; 5-Hydroxy-2-oxo-4-ureido-2,5-dihydro-1H-imidazole-5-carboxylate; 5-Carboxyamino-1-(5-phospho-D-ribosyl)imidazole; N6-Succino-2-amino-2'-deoxyadenylate; dZMP; dZDP; dZTP; 8-Hydroxyadenine; 2,8-Dihydroxyadenine

[Modules complete in this genome]
* De novo purine biosynthesis, PRPP + glutamine => IMP (M00048)
* Adenine ribonucleotide biosynthesis, IMP => ADP,ATP (M00049)
* Guanine ribonucleotide biosynthesis, IMP => GDP,GTP (M00050)
* Deoxyribonucleotide biosynthesis, ADP/GDP/CDP/UDP => dATP/dGTP/dCTP/dUTP (M00053)
* PRPP biosynthesis, ribose-5P => PRPP (M00005)

[Related pathways]
* Pentose phosphate pathway; Arginine biosynthesis; Alanine, aspartate and glutamate metabolism; Glycine, serine and threonine metabolism; Histidine metabolism; Glyoxylate and dicarboxylate metabolism; Thiamine metabolism; Riboflavin metabolism; Folate biosynthesis
